KBase model GCF_000204415.1: Glycine, serine and threonine metabolism
Organism: Methanothrix soehngenii GP6
13 reactions and 13 genes.
The model file names no subsystems; reactions are grouped by the subsystem or pathway that their identifiers have in BiGG, VMH, KEGG or MetaCyc, so a group may be only a fragment of its pathway.

1. dihydrolipoylprotein:NAD+ oxidoreductase (rxn06493_c0), EC 1.8.1.4
   NAD + Dihydrolipolprotein <-> NADH + H+ + Lipoylprotein  (cytosol)
   Genes: MCON_RS02315

2. ATP:L-aspartate 4-phosphotransferase (rxn00337_c0), EC 2.7.2.4
   ATP + L-Aspartate <-> ADP + 4-Phospho-L-aspartate  (cytosol)
   Genes: MCON_RS07085

3. L-Aspartate-4-semialdehyde:NADP+ oxidoreductase (phosphorylating) (rxn01643_c0), EC 1.2.1.11
   NADPH + H+ + 4-Phospho-L-aspartate -> NADP + Phosphate + L-Aspartate4-semialdehyde  (cytosol)
   Genes: asd

4. L-Homoserine:NAD+ oxidoreductase (rxn01301_c0), EC 1.1.1.3
   NAD + L-Homoserine <-> NADH + H+ + L-Aspartate4-semialdehyde  (cytosol)
   Genes: MCON_RS03435

5. L-Homoserine:NADP+ oxidoreductase (rxn01302_c0), EC 1.1.1.3
   NADP + L-Homoserine <-> NADPH + H+ + L-Aspartate4-semialdehyde  (cytosol)
   Genes: MCON_RS03435

6. 5,10-Methylenetetrahydrofolate:glycine hydroxymethyltransferase (rxn00692_c0), EC 2.1.2.1
   H2O + Glycine + 5-10-Methylenetetrahydrofolate <-> L-Serine + Tetrahydrofolate  (cytosol)
   Genes: MCON_RS00940

7. L-serine hydro-lyase [adding 1-C-(indol-3-yl)glycerol 3-phosphate; L-tryptophan and glyceraldehyde-3-phosphate-forming] (rxn01964_c0), EC 4.2.1.20
   L-Serine + Indoleglycerol phosphate -> H2O + L-Tryptophan + Glyceraldehyde3-phosphate  (cytosol)
   Genes: trpA and trpB

8. 3-Phospho-D-glycerate:NAD+ 2-oxidoreductase (rxn01101_c0), EC 1.1.1.95
   NAD + 3-Phosphoglycerate <-> NADH + H+ + 3-Phosphonooxypyruvate  (cytosol)
   Genes: serA

9. 3-Phosphoserine:2-oxoglutarate aminotransferase (rxn02914_c0), EC 2.6.1.52
   L-Glutamate + 3-Phosphonooxypyruvate -> 2-Oxoglutarate + phosphoserine  (cytosol)

10. O-phospho-L-serine phosphohydrolase (rxn00420_c0), EC 3.1.3.3
   H2O + phosphoserine -> Phosphate + L-Serine  (cytosol)
   Genes: MCON_RS10080 and serB and MCON_RS08210

11. ATP:L-homoserine O-phosphotransferase (rxn01300_c0), EC 2.7.1.39
   ATP + L-Homoserine -> ADP + H+ + O-Phospho-L-homoserine  (cytosol)

12. O-phospho-L-homoserine phosphate-lyase (adding water;L-threonine-forming) (rxn01069_c0), EC 4.2.3.1, 4.2.99.2
   H2O + O-Phospho-L-homoserine -> Phosphate + L-Threonine  (cytosol)
   Genes: thrC

13. L-threonine ammonia-lyase (2-oxobutanoate-forming) (rxn00737_c0), EC 4.3.1.19
   L-Threonine -> NH3 + 2-Oxobutyrate  (cytosol)
   Genes: ilvA